Organism: Rickettsia felis str. Pedreira. Proteins placed by automatic annotation (unreviewed entries).

Sub-pathway: biotin from 7,8-diaminononanoate
Step 2 of 2: biotin synthase (EC 2.8.1.6). Genes: bioB (RFEPED_0316, A0A0F3MQB9)
  (4R,5S)-dethiobiotin + (sulfur carrier)-SH + 2 reduced [2Fe-2S]-[ferredoxin] + 2 S-adenosyl-L-methionine = (sulfur carrier)-H + biotin + 2 5'-deoxyadenosine + 2 L-methionine + 2 oxidized [2Fe-2S]-[ferredoxin] [RHEA:22060]

Pathway: biotin biosynthesis (cofactor biosynthesis) in Rickettsia felis str. Pedreira.
